Organism: Spirodela polyrhiza
Source: MapMan bin assignment (MapMan store resource 545)

Genes assigned to this bin (2):
- spipo25g0013500
- spipo6g0019100

MapMan bin: Protein biosynthesis > aminoacyl-tRNA synthetase activities > cysteine-tRNA ligase
Identifier: 17.2.5
Parent bin: Protein biosynthesis > aminoacyl-tRNA synthetase activities
